Nitrotoluene degradation - Thioploca ingrica
KEGG pathway tig00633
Organism: Thioploca ingrica (Prokaryotes > Bacteria > other Gammaproteobacteria > Thioploca)
The steps and any description are KEGG's general ones. This genome's genes are matched to them by orthology.
Class: Metabolism > Xenobiotics biodegradation and metabolism

## Reactions
  Trinitrotoluene => 4-Hydroxylamino-2,6-dinitrotoluene. Trinitrotoluene + 2 NADPH + 2 H+ <=> 4-Hydroxylamino-2,6-dinitrotoluene + 2 NADP+ + H2O (R08014, EC 1.-.-.-). Catalysed by N-ethylmaleimide reductase: THII_3022.
  2,4-Diamino-6-nitrotoluene <=> 2,4-Diamino-6-hydroxylaminotoluene (R08034, EC 1.12.99.6, 1.2.7.1). Catalysed by pyruvate ferredoxin oxidoreductase alpha subunit: THII_3693; pyruvate ferredoxin oxidoreductase beta subunit: THII_3692; pyruvate ferredoxin oxidoreductase gamma subunit: THII_3694; hydrogenase large subunit: THII_3315; hydrogenase small subunit: THII_2459, THII_2462.
  2,4-Diamino-6-hydroxylaminotoluene <=> 2,4,6-Triaminotoluene (R08035, EC 1.8.1.22). Catalysed by dissimilatory sulfite reductase alpha subunit: THII_0611; dissimilatory sulfite reductase beta subunit: THII_0612; dissimilatory sulfite reductase flavoprotein subunit: THII_0619.
  Trinitrotoluene => 4-Hydroxylamino-2,6-dinitrotoluene. Trinitrotoluene + 2 NADH + 2 H+ <=> 4-Hydroxylamino-2,6-dinitrotoluene + 2 NAD+ + H2O (R08017, EC 1.-.-.-). Catalysed by N-ethylmaleimide reductase: THII_3022.
  Trinitrotoluene => 2-Hydroxylamino-4,6-dinitrotoluene. Trinitrotoluene + 2 NADH + 2 H+ <=> 2-Hydroxylamino-4,6-dinitrotoluene + 2 NAD+ + H2O (R08042, EC 1.-.-.-). Catalysed by N-ethylmaleimide reductase: THII_3022.

## Compounds on the reference map, across all species
4-Cresol; (S)-Methylmalonate semialdehyde; 2,4-Dinitrotoluene; 2,4-Diaminotoluene; Trinitrotoluene; 4-Hydroxylamino-2,6-dinitrotoluene; 2-Hydroxylamino-4,6-dinitrotoluene; 4-Amino-2,6-dinitrotoluene; 2-Amino-4,6-dinitrotoluene; 2,4-Diamino-6-nitrotoluene; 2,6-Diamino-4-nitrotoluene; 2-Amino-4-nitrotoluene; 2,4-Diamino-6-hydroxylaminotoluene; 2,4,6-Triaminotoluene; 2,4,6-Trihydroxytoluene; 2,4-Dihydroxylamino-6-nitrotoluene; 4-Amino-2-hydroxylamino-6-nitrotoluene; 4,4',6,6'-Tetranitro-2,2'-azoxytoluene; 2,4',6,6'-Tetranitro-2',4-azoxytoluene; 2,2',6,6'-Tetranitro-4,4'-azoxytoluene; 2-Amino-5-hydroxyl-4-hydroxylamino-6-nitrotoluene; 4-Acetamido-2-amino-6-nitrotoluene; 4-Methyl-5-nitrocatechol; 2-Hydroxy-5-methylquinone; 2,4,5-Trihydroxytoluene; cis,cis-2,4-Dihydroxy-5-methyl-6-oxo-2,4-hexadienoate; 4-Amino-2-nitrotoluene

## Related pathways
  Valine, leucine and isoleucine degradation; Toluene degradation
